Organism: Polaribacter porphyrae. Proteins placed by automatic annotation (unreviewed entries).

Sub-pathway: chorismate from D-erythrose 4-phosphate and phosphoenolpyruvate
Step 3 of 7: 3-dehydroquinate dehydratase (EC 4.2.1.10). Genes: aroQ (BTO18_00770, A0A2S7WU54)
  3-dehydroquinate = 3-dehydroshikimate + H2O [RHEA:21096]
Step 5 of 7: shikimate kinase (EC 2.7.1.71). Genes: aroK (BTO18_02605, A0A2S7WKK0)
  shikimate + ATP = 3-phosphoshikimate + ADP + H(+) [RHEA:13121]
Step 6 of 7: 3-phosphoshikimate 1-carboxyvinyltransferase (EC 2.5.1.19). Genes: BTO18_10295 (A0A2S7WQ08)
  3-phosphoshikimate + phosphoenolpyruvate = 5-O-(1-carboxyvinyl)-3-phosphoshikimate + phosphate [RHEA:21256]
Step 7 of 7: chorismate synthase (EC 4.2.3.5). Genes: aroC (BTO18_07340, A0A2S7WN14)
  5-O-(1-carboxyvinyl)-3-phosphoshikimate = chorismate + phosphate [RHEA:21020]

Pathway: chorismate biosynthesis (metabolic intermediate biosynthesis) in Polaribacter porphyrae.
